Organism: Thioclava nitratireducens 25B10 4, genome GCF_001940525.2 (Alphaproteobacteria); 8 of 11 orthologous groups of one pathway present.

- Cdd, Cytidine deaminase (COG0295; EC 3.5.4.5): BMG03_RS17235 (WP_075773944.1, 130 aa)
  (1) cytidine + H2O + H(+) = uridine + NH4(+). (2) 2'-deoxycytidine + H2O + H(+) = 2'-deoxyuridine + NH4(+)
- SsnA, Cytosine deaminase (COG0402; EC 3.5.4.1): BMG03_RS07040 (WP_075776118.1, 445 aa), BMG03_RS07050 (WP_075776116.1, 427 aa), BMG03_RS18815 (WP_075777500.1, 456 aa)
  cytosine + H2O + H(+) = uracil + NH4(+)
- Upp, Uracil phosphoribosyltransferase (COG0035; EC 2.4.2.9): BMG03_RS17220 (WP_075773947.1, 210 aa)
  UMP + diphosphate = 5-phospho-alpha-D-ribose 1-diphosphate + uracil
- DeoA, Thymidine phosphorylase (COG0213; EC 2.4.2.4): BMG03_RS17230 (WP_075773945.1, 440 aa)
  thymidine + phosphate = 2-deoxy-alpha-D-ribose 1-phosphate + thymine
- NrdB, Ribonucleotide reductase beta subunit (COG0208; EC 1.17.4.1): BMG03_RS09415 (WP_075774681.1, 325 aa)
  a 2'-deoxyribonucleoside 5'-diphosphate + [thioredoxin]-disulfide + H2O = a ribonucleoside 5'-diphosphate + [thioredoxin]-dithiol
- NrdA, Ribonucleotide reductase alpha subunit (COG0209; EC 1.17.4.1): BMG03_RS09420 (WP_075774682.1, 719 aa), BMG03_RS13990 (WP_075775614.1, 754 aa), BMG03_RS14165 (WP_075775645.1, 1219 aa)
  a 2'-deoxyribonucleoside 5'-diphosphate + [thioredoxin]-disulfide + H2O = a ribonucleoside 5'-diphosphate + [thioredoxin]-dithiol
- Tdk, Thymidine kinase (COG1435; EC 2.7.1.21): BMG03_RS06755 (WP_075776167.1, 193 aa)
  thymidine + ATP = dTMP + ADP + H(+)
- URH1, Pyrimidine-specific ribonucleoside hydrolase (COG1957; EC 3.2.2.8): BMG03_RS11920 (WP_075774999.1, 311 aa)
  a pyrimidine ribonucleoside + H2O = a pyrimidine nucleobase + D-ribose
Not found in this genome: PyrR (COG2065), Udk (COG0572), Udp (COG2820)

Pathway or system: Pyrimidine salvage.
